Pathway: Lipopolysaccharide biosynthesis - Komagataeibacter saccharivorans
KEGG pathway ksc00540
Organism: Komagataeibacter saccharivorans (Prokaryotes > Bacteria > Alphaproteobacteria > Komagataeibacter)
Derived from the reference map by orthology, which does not show that the pathway is active here.
Class: Metabolism > Glycan biosynthesis and metabolism

Lipopolysaccharide (LPS) is the major component of the outer membrane of Gram-negative bacteria consisting of three domains: a hydrophobic anchor called lipid A, a non-repeating core oligosaccharide (OS) and a repetitive glycan polymer called O-antigen or O-polysaccharide (O-PS). The enzymes for the biosynthesis of lipid A are well conserved among Gram-negative bacterial species. The core OS connecting lipid A with O-antigen is divided into inner and outer parts. Five core types, K-12 and R1-R4, are identified in Escherichia coli, with the common inner part composed of Kdo (ketodeoxyoctulosonic acid) and Hep (heptose) residues and the outer part made of various sugar residues. O-antigen is the most variable part used for serotyping of pathogenic Escherichia coli, where about 170 types are known. All three domains are involved in toxicity, pathogenicity, antimicrobial resistance and other activities.

[KDO2-lipid A biosynthesis, Raetz pathway, LpxL-LpxM type (module M00060, partly present)]
Step 1: UDP-N-acetyl-alpha-D-glucosamine => UDP-3-O-(3-hydroxytetradecanoyl)-N-acetylglucosamine. (3R)-3-Hydroxytetradecanoyl-[acyl-carrier protein] + UDP-N-acetyl-alpha-D-glucosamine <=> Acyl-carrier protein + UDP-3-O-(3-hydroxytetradecanoyl)-N-acetylglucosamine (R04567, EC 2.3.1.129). Catalysed by UDP-N-acetylglucosamine acyltransferase: lpxA (CD178_00488).
Step 2: UDP-3-O-(3-hydroxytetradecanoyl)-N-acetylglucosamine => UDP-3-O-(3-hydroxytetradecanoyl)-D-glucosamine. UDP-3-O-(3-hydroxytetradecanoyl)-N-acetylglucosamine + H2O <=> UDP-3-O-(3-hydroxytetradecanoyl)-D-glucosamine + Acetate (R04587, EC 3.5.1.108). Catalysed by UDP-3-O-[3-hydroxymyristoyl] N-acetylglucosamine deacetylase: lpxC (CD178_02126).
Step 3: UDP-3-O-(3-hydroxytetradecanoyl)-D-glucosamine => UDP-2,3-bis(3-hydroxytetradecanoyl)glucosamine. UDP-3-O-(3-hydroxytetradecanoyl)-D-glucosamine + (3R)-3-Hydroxytetradecanoyl-[acyl-carrier protein] <=> UDP-2,3-bis(3-hydroxytetradecanoyl)glucosamine + Acyl-carrier protein (R04550, EC 2.3.1.191). Catalysed by UDP-3-O-[3-hydroxymyristoyl] glucosamine N-acyltransferase: lpxD (CD178_00490).
Step 4: UDP-2,3-bis(3-hydroxytetradecanoyl)glucosamine => Lipid X. UDP-2,3-bis(3-hydroxytetradecanoyl)glucosamine + H2O <=> UMP + Lipid X (R04549, EC 3.6.1.54). Catalysed by UDP-2,3-diacylglucosamine hydrolase: CD178_00487.
Step 5: UDP-2,3-bis(3-hydroxytetradecanoyl)glucosamine + Lipid X => Lipid A disaccharide. UDP-2,3-bis(3-hydroxytetradecanoyl)glucosamine + Lipid X <=> UDP + Lipid A disaccharide (R04606, EC 2.4.1.182). Catalysed by lipid-A-disaccharide synthase: lpxB (CD178_02306).
Step 6: Lipid A disaccharide => 2,3,2'3'-Tetrakis(3-hydroxytetradecanoyl)-D-glucosaminyl-1,6-beta-D-glucosamine 1,4'-bisphosphate. ATP + Lipid A disaccharide <=> ADP + 2,3,2'3'-Tetrakis(3-hydroxytetradecanoyl)-D-glucosaminyl-1,6-beta-D-glucosamine 1,4'-bisphosphate (R04657, EC 2.7.1.130). Catalysed by tetraacyldisaccharide 4'-kinase: lpxK (CD178_02326).
Step 7: 2,3,2'3'-Tetrakis(3-hydroxytetradecanoyl)-D-glucosaminyl-1,6-beta-D-glucosamine 1,4'-bisphosphate => 3-Deoxy-D-manno-octulosonyl-lipid IV(A). 2,3,2'3'-Tetrakis(3-hydroxytetradecanoyl)-D-glucosaminyl-1,6-beta-D-glucosamine 1,4'-bisphosphate + CMP-3-deoxy-D-manno-octulosonate <=> 3-Deoxy-D-manno-octulosonyl-lipid IV(A) + CMP (R04658, EC 2.4.99.12). Catalysed by 3-deoxy-D-manno-octulosonic-acid transferase: waaA (CD178_02327).
Step 8: 3-Deoxy-D-manno-octulosonyl-lipid IV(A) => KDO2-lipid IVA. 3-Deoxy-D-manno-octulosonyl-lipid IV(A) + CMP-3-deoxy-D-manno-octulosonate <=> KDO2-lipid IVA + CMP (R05074, EC 2.4.99.13). Catalysed by 3-deoxy-D-manno-octulosonic-acid transferase: waaA.
Step 9: KDO2-lipid IVA => Lauroyl-KDO2-lipid IV(A). Dodecanoyl-[acyl-carrier protein] + KDO2-lipid IVA <=> Lauroyl-KDO2-lipid IV(A) + Acyl-carrier protein (R05146, EC 2.3.1.241). Catalysed by Kdo2-lipid IVA lauroyltransferase/acyltransferase: CD178_02325.
Step 10: Lauroyl-KDO2-lipid IV(A) => KDO2-lipid A. Reaction R05075. No gene is listed for this step.

[Further reactions]
- D-Arabinose 5-phosphate => 3-Deoxy-D-manno-octulosonate 8-phosphate. 3-Deoxy-D-manno-octulosonate 8-phosphate + Orthophosphate <=> Phosphoenolpyruvate + D-Arabinose 5-phosphate + H2O (R03254, EC 2.5.1.55). Catalysed by 2-dehydro-3-deoxyphosphooctonate aldolase (KDO 8-P synthase): kdsA (CD178_02175).
- 3-Deoxy-D-manno-octulosonate => CMP-3-deoxy-D-manno-octulosonate. CTP + 3-Deoxy-D-manno-octulosonate <=> Diphosphate + CMP-3-deoxy-D-manno-octulosonate (R03351, EC 2.7.7.38). Catalysed by 3-deoxy-manno-octulosonate cytidylyltransferase (CMP-KDO synthetase): kpsU (CD178_02413).
- D-glycero-beta-D-manno-Heptose 7-phosphate => D-glycero-beta-D-manno-Heptose 1,7-bisphosphate. ATP + D-glycero-beta-D-manno-Heptose 7-phosphate <=> ADP + D-glycero-beta-D-manno-Heptose 1,7-bisphosphate (R05646, EC 2.7.1.167). Catalysed by D-beta-D-heptose 7-phosphate kinase / D-beta-D-heptose 1-phosphate adenosyltransferase: hldE (CD178_00896).
- D-glycero-beta-D-manno-Heptose 1-phosphate => ADP-D-glycero-beta-D-manno-heptose. ATP + D-glycero-beta-D-manno-Heptose 1-phosphate <=> Diphosphate + ADP-D-glycero-beta-D-manno-heptose (R05644, EC 2.7.7.70). Catalysed by D-beta-D-heptose 7-phosphate kinase / D-beta-D-heptose 1-phosphate adenosyltransferase: hldE.
- ADP-D-glycero-beta-D-manno-heptose <=> ADP-L-glycero-beta-D-manno-heptose (R05176, EC 5.1.3.20). Catalysed by ADP-L-glycero-D-manno-heptose 6-epimerase: hldD (CD178_00745).
- Octadecanoyl-[acyl-carrier protein] + H. pylori KDO2-lipid IVA <=> Stearoyl-KDO2-lipid IVA + Acyl-carrier protein (R12193, EC 2.3.1.-). Catalysed by Kdo2-lipid IVA lauroyltransferase/acyltransferase: CD178_02325.
- D-Arabinose 5-phosphate <=> D-Ribulose 5-phosphate (R01530, EC 5.3.1.13). Catalysed by arabinose-5-phosphate isomerase: kdsD (CD178_00466).
- 3-Deoxy-D-manno-octulosonyl-lipid IV(A) + CMP-3-deoxy-D-manno-octulosonate <=> Di[3-deoxy-D-manno-octulosonyl]-lipid IV(A) + CMP (R06285, EC 2.4.99.13). Catalysed by 3-deoxy-D-manno-octulosonic-acid transferase: waaA.

[Other genes on the map]
- rfaQ_2 (CD178_02310): Lipopolysaccharide core heptosyltransferase RfaQ [K02849; EC 2.4.99.25]

[Compounds on the reference map, across all species]
UDP-N-acetyl-alpha-D-glucosamine; D-Ribulose 5-phosphate; Acyl-carrier protein; D-Arabinose 5-phosphate; 3-Deoxy-D-manno-octulosonate; Octadecanoyl-[acyl-carrier protein]; CMP-3-deoxy-D-manno-octulosonate; 3-Deoxy-D-manno-octulosonate 8-phosphate; UDP-2,3-bis(3-hydroxytetradecanoyl)glucosamine; UDP-3-O-(3-hydroxytetradecanoyl)-N-acetylglucosamine; Lipid X; 2,3,2'3'-Tetrakis(3-hydroxytetradecanoyl)-D-glucosaminyl-1,6-beta-D-glucosamine 1,4'-bisphosphate; Lipid A disaccharide; Dodecanoyl-[acyl-carrier protein]; Sedoheptulose 7-phosphate; Tetradecanoyl-[acp]; UDP-3-O-(3-hydroxytetradecanoyl)-D-glucosamine; 3-Deoxy-D-manno-octulosonyl-lipid IV(A); KDO2-lipid IVA; KDO2-lipid A; Lauroyl-KDO2-lipid IV(A); ADP-D-glycero-beta-D-manno-heptose; ADP-L-glycero-beta-D-manno-heptose; D-glycero-beta-D-manno-Heptose 7-phosphate; D-glycero-beta-D-manno-Heptose 1-phosphate; D-glycero-beta-D-manno-Heptose 1,7-bisphosphate; 4-O-Phospho-alpha-Kdo-(2->6)-lipid IVA; D-glycero-alpha-D-manno-Heptose 7-phosphate; D-glycero-alpha-D-manno-Heptose 1,7-bisphosphate; D-glycero-alpha-D-manno-Heptose 1-phosphate; GDP-D-glycero-alpha-D-manno-heptose; Lipid IIA; alpha-Kdo-(2->4)-alpha-Kdo-(2->6)-[4-P-L-Ara4N]-lipid A; (9Z)-Hexadec-9-enoyl-KDO2-lipid IV(A); KDO2-lipid A 1-diphosphate; PEtN-KDO2-lipid A; KDO2-lipid A 1-(2-aminoethyl diphosphate); KDO2-lipid A 1,4'-bis(2-aminoethyl diphosphate); Lipid IVB; Deacyl-lipid IVB; Deacyl-lipid IVA; H. pylori KDO2-lipid A; Palmitoleoyl-myristoyl-KDO2-lipid A; 3'-O-Deacylated KDO2-lipid A; C16-KDO2-lipid A; 1-Dephospho-KDO2-lipid A; 1-PEtN-KDO2-lipid A; 1-PEtN-KDO-lipid A; 4'-Dephosphorylated 1-PEtN-KDO-lipid A; H. pylori KDO-lipid A; Stearoyl-KDO2-lipid IVA; Lipid IIB; (S)-2-Hydroxymyristate-modified lipid A; H. pylori KDO2-lipid IVA

[Related pathways]
- Pentose phosphate pathway; Amino sugar and nucleotide sugar metabolism
